Organism: Bordetella genomosp. 9. Proteins placed by automatic annotation (unreviewed entries).

Sub-pathway: L-homoserine from L-aspartate
Step 1 of 3: aspartate kinase (EC 2.7.2.4). Genes: CAL13_15470 (A0A1W6Z236), CAL26_07070 (A0A261RE30)
  L-aspartate + ATP = 4-phospho-L-aspartate + ADP [RHEA:23776]
Step 2 of 3: aspartate-semialdehyde dehydrogenase (EC 1.2.1.11). Genes: asd (CAL13_13505, A0A1W6Z196), asd (CAL26_09490, A0A261RF64)
  L-aspartate 4-semialdehyde + phosphate + NADP(+) = 4-phospho-L-aspartate + NADPH + H(+) [RHEA:24284]

Sub-pathway: L-methionine from L-homocysteine (MetE route)
Step 1 of 1: 5-methyltetrahydropteroyltriglutamate--homocysteine S-methyltransferase (EC 2.1.1.14). Genes: metE (CAL13_13705, A0A1W6Z1F1), metE (CAL26_09020, A0A261RFX3)
  5-methyltetrahydropteroyltri-L-glutamate + L-homocysteine = tetrahydropteroyltri-L-glutamate + L-methionine [RHEA:21196]

Sub-pathway: L-methionine from L-homocysteine (MetH route)
Step 1 of 1: methionine synthase (EC 2.1.1.13). Genes: CAL13_18960 (A0A1W6Z449), CAL26_24750 (A0A261R7P8)
  (6S)-5-methyl-5,6,7,8-tetrahydrofolate + L-homocysteine = (6S)-5,6,7,8-tetrahydrofolate + L-methionine [RHEA:11172]

Sub-pathway: O-succinyl-L-homoserine from L-homoserine
Step 1 of 1: homoserine O-succinyltransferase (EC 2.3.1.46). Genes: metXS (CAL13_18850, A0A1W6Z4L0), metXS (CAL26_24565, A0A261R6M1)
  L-homoserine + succinyl-CoA = O-succinyl-L-homoserine + CoA [RHEA:22008]

Not placed at a step:
Other members. Genes: CAL13_07515 (A0A1W6YY85), CAL26_17970 (A0A261R598)

Pathway: L-methionine biosynthesis via de novo pathway (amino-acid biosynthesis) in Bordetella genomosp. 9.
